Pyruvate metabolism in unclassified Alistipes (metagenomic species pangenome msp_1727)
Subsystem of Gut microbiome atlas model msp_1727, a genome-scale metabolic model of unclassified Alistipes (metagenomic species pangenome msp_1727). It holds 11 reactions.
The model file names no subsystems; reactions are grouped by the subsystem or pathway that their identifiers have in BiGG, VMH, KEGG or MetaCyc, so a group may be only a fragment of its pathway.

1. (S)-Malate:NADP+ oxidoreductase(oxaloacetate-decarboxylating) (rxn00159), EC 1.1.1.38, 1.1.1.39, 1.1.1.40, 4.1.1.3
   NAD + L-Malate <=> NADH + CO2 + Pyruvate  (cytosol)

2. ATP:pyruvate,water phosphotransferase (rxn00147), EC 2.7.9.2
   H2O + ATP + Pyruvate => Phosphate + AMP + Phosphoenolpyruvate + H+  (cytosol)

3. ATP:pyruvate,orthophosphate phosphotransferase (rxn00151), EC 2.7.9.1
   PPi + AMP + Phosphoenolpyruvate => ATP + Phosphate + Pyruvate + H+  (cytosol)

4. (S)-Malate:NADP+ oxidoreductase(oxaloacetate-decarboxylating) (rxn00161), EC 1.1.1.38, 1.1.1.39, 1.1.1.40, 4.1.1.3
   NADP + L-Malate <=> NADPH + CO2 + Pyruvate  (cytosol)

5. (R)-Lactate:NAD+ oxidoreductase (rxn00500), EC 1.1.1.28
   NADH + Pyruvate + H+ => NAD + D-Lactate  (cytosol)

6. NTP:pyruvate O2-phosphotransferase (rxn01667), EC 2.7.1.40
   Phosphoenolpyruvate + NDP => Pyruvate + NTP  (cytosol)

7. Oxaloacetate carboxy-lyase (rxn00162), EC 4.1.1.3
   Oxaloacetate + H+ => CO2 + Pyruvate  (cytosol)

8. Acetyl-CoA hydrolase (rxn00170), EC 3.1.2.1
   H2O + Acetyl-CoA => CoA + Acetate + H+  (cytosol)

9. Pyruvate:ferricytochrome-b1 oxidoreductase (rxn02253), EC 1.2.2.2
   CO2 + Acetate + 2 H+ + Ferrocytochrome b1 => H2O + Pyruvate + Ferricytochrome b1  (cytosol)

10. S-(2-Hydroxyacyl)glutathione hydrolase (rxn01274), EC 3.1.2.6
   H2O + (R)-S-Lactoylglutathione => GSH + H+ + D-Lactate  (cytosol)

11. (R)-S-Lactoylglutathione methylglyoxal-lyase (isomerizing) (rxn01834), EC 4.4.1.5
   (R)-S-Lactoylglutathione => GSH + 2-Oxopropanal  (cytosol)